Organism: Triticum aestivum
Source: MapMan bin assignment (PLAZA 5.0)

Helicase activities (40):
- LOC123099862 (DEAD-box ATP-dependent RNA helicase 21-like)
- LOC123061264 (DEAD-box ATP-dependent RNA helicase 15)
- LOC123115773 (DEAD-box ATP-dependent RNA helicase 21)
- LOC123149969 (DEAD-box ATP-dependent RNA helicase 15)
- LOC123093955 (pre-mRNA-splicing factor ATP-dependent RNA helicase DEAH1)
- LOC123134673 (DEAD-box ATP-dependent RNA helicase 21-like)
- LOC123078347 (DEAD-box ATP-dependent RNA helicase 15)
- LOC123069793 (DEAD-box ATP-dependent RNA helicase 15)
- LOC123183423 (DEAD-box ATP-dependent RNA helicase 15)
- LOC123157436 (pre-mRNA-splicing factor ATP-dependent RNA helicase DEAH10)
- TraesCS7D03G0701900
- LOC123052578 (pre-mRNA-splicing factor ATP-dependent RNA helicase DEAH7)
- LOC123166130 (pre-mRNA-splicing factor ATP-dependent RNA helicase DEAH10)
- LOC123071061 (DEAD-box ATP-dependent RNA helicase 56)
- LOC123090833 (DEAD-box ATP-dependent RNA helicase 21)
- TraesCS7B03G0531600
- LOC123095842 (DEAD-box ATP-dependent RNA helicase 21)
- LOC123131673 (DExH-box ATP-dependent RNA helicase DExH12)
- LOC123078953 (pre-mRNA-splicing factor ATP-dependent RNA helicase DEAH7-like)
- LOC123098258 (DExH-box ATP-dependent RNA helicase DExH14)
- LOC123134672 (DEAD-box ATP-dependent RNA helicase 21)
- LOC123054340 (pre-mRNA-splicing factor ATP-dependent RNA helicase DEAH1)
- LOC123150349 (pre-mRNA-splicing factor ATP-dependent RNA helicase DEAH10)
- LOC123188538 (pre-mRNA-splicing factor ATP-dependent RNA helicase DEAH7)
- LOC123135471 (DExH-box ATP-dependent RNA helicase DExH12)
- LOC123167054 (DExH-box ATP-dependent RNA helicase DExH12-like)
- LOC123143060 (DExH-box ATP-dependent RNA helicase DExH12)
- TraesCS7A03G0464400
- LOC123181875 (pre-mRNA-splicing factor ATP-dependent RNA helicase DEAH1-like)
- LOC123131067 (pre-mRNA-splicing factor ATP-dependent RNA helicase DEAH1-like)
- LOC123147247 (DEAD-box ATP-dependent RNA helicase 42)
- LOC123040892 (DEAD-box ATP-dependent RNA helicase 42)
- LOC123051890 (DEAD-box ATP-dependent RNA helicase 42-like)
- LOC123161029 (DExH-box ATP-dependent RNA helicase DExH12)
- LOC123087129 (DEAD-box ATP-dependent RNA helicase 21)
- LOC123099135 (pre-mRNA-splicing factor ATP-dependent RNA helicase DEAH1)
- LOC123092984 (DExH-box ATP-dependent RNA helicase DExH14)
- LOC123069366 (DEAD-box ATP-dependent RNA helicase 21-like)
- LOC123085072 (DExH-box ATP-dependent RNA helicase DExH14)
- LOC123044718 (pre-mRNA-splicing factor ATP-dependent RNA helicase DEAH7)

Factor (2):
LOC123128900, LOC123139467

Intron-Lariat (ILS) complex (10):
- LOC123052025 (septin and tuftelin-interacting protein 1 homolog 1)
- LOC123068907 (septin and tuftelin-interacting protein 1 homolog 1)
- LOC123085691 (probable pre-mRNA-splicing factor ATP-dependent RNA helicase DEAH3)
- LOC123087524 (transcriptional repressor ILP1)
- LOC123110405 (septin and tuftelin-interacting protein 1 homolog 1)
- LOC123114407 (transcriptional repressor ILP1)
- LOC123123959 (transcriptional repressor ILP1)
- LOC123124323 (septin and tuftelin-interacting protein 1 homolog 1-like)
- TraesCS2A03G0335800
- TraesCS5A03G0124700

MapMan bin: RNA processing > pre-mRNA splicing > spliceosome assembly and disassembly
Identifier: 16.2.7
Parent bin: RNA processing > pre-mRNA splicing
Child terms with annotated genes: RNA processing > pre-mRNA splicing > spliceosome assembly and disassembly > RNA helicase activities (40); RNA processing > pre-mRNA splicing > spliceosome assembly and disassembly > assembly factor (GEMIN2) (2); RNA processing > pre-mRNA splicing > spliceosome assembly and disassembly > Intron-Lariat Spliceosome (ILS) complex (10)
